Organism: Rattus norvegicus (translated from human by orthology)
Evidence: text mining, prediction, high-throughput screens or automatic expansion of pathway diagrams; not curated as such by hand

Text-mined or predicted regulation:
- Irf3 induces transcription of [this gene product] [ExTRI, GEREDB; PMID 11355893, 12829834, 18272581]
- Transcription factors without a cited paper, each regulates transcription of [this gene product]: Irf1 [ARACNe-GTEx, HOCOMOCO, JASPAR, ReMap, DoRothEA confidence B]; Pax6, Zzz3 [ReMap, DoRothEA confidence D]; Prdm1 [HOCOMOCO, ReMap, DoRothEA confidence C]

Target: Ifit2
Identifier: Q4V8H9